UMP biosynthesis via salvage pathway in Secundilactobacillus similis DSM 23365 = JCM 2765

Class: Pyrimidine metabolism. Proteins placed by automatic annotation (unreviewed entries).

Sub-pathway: UMP from uracil
Step 1 of 1: uracil phosphoribosyltransferase (EC 2.4.2.9). Genes: upp (FD14_GL002378, A0A0R2EP97)
  UMP + diphosphate = 5-phospho-alpha-D-ribose 1-diphosphate + uracil [RHEA:13017]

Sub-pathway: UMP from uridine
Step 1 of 1: uridine/cytidine kinase (EC 2.7.1.48). Genes: udk (FD14_GL000765, A0A0R2F3S4)
  cytidine + ATP = CMP + ADP + H(+) [RHEA:24674]
  uridine + ATP = UMP + ADP + H(+) [RHEA:16825]
